L-valine biosynthesis in Parvularcula dongshanensis

Class: Amino-acid biosynthesis. Proteins placed by automatic annotation (unreviewed entries).

Sub-pathway: L-valine from pyruvate
Step 1 of 4: acetolactate synthase (EC 2.2.1.6). Genes: GGQ59_001389 (A0A840I3H6)
  2 pyruvate + H(+) = (2S)-2-acetolactate + CO2 [RHEA:25249]
Step 2 of 4: ketol-acid reductoisomerase (NADP(+)) (EC 1.1.1.86); ketol-acid reductoisomerase [NAD(P)(+)] (EC 1.1.1.383). Genes: ilvC (GGQ59_001387, A0A840I3M6)
  (2R)-2,3-dihydroxy-3-methylbutanoate + NADP(+) = (2S)-2-acetolactate + NADPH + H(+) [RHEA:22068]
  (2R,3R)-2,3-dihydroxy-3-methylpentanoate + NADP(+) = (S)-2-ethyl-2-hydroxy-3-oxobutanoate + NADPH + H(+) [RHEA:13493]
Step 3 of 4: dihydroxy-acid dehydratase (EC 4.2.1.9). Genes: ilvD (GGQ59_001386, A0A840I3J6)
  (2R,3R)-2,3-dihydroxy-3-methylpentanoate = (S)-3-methyl-2-oxopentanoate + H2O [RHEA:27694]
  (2R)-2,3-dihydroxy-3-methylbutanoate = 3-methyl-2-oxobutanoate + H2O [RHEA:24809]
Step 4 of 4: branched-chain-amino-acid transaminase (EC 2.6.1.42). Genes: ilvE (GGQ59_002420, A0A840I4X1)
  L-isoleucine + 2-oxoglutarate = (S)-3-methyl-2-oxopentanoate + L-glutamate [RHEA:24801]
  L-valine + 2-oxoglutarate = 3-methyl-2-oxobutanoate + L-glutamate [RHEA:24813]
  L-leucine + 2-oxoglutarate = 4-methyl-2-oxopentanoate + L-glutamate [RHEA:18321]
